IMP biosynthesis via de novo pathway in Saccharomyces cerevisiae RM11-1a

Class: Purine metabolism. Proteins placed by automatic annotation (unreviewed entries).

Sub-pathway: IMP from 5-formamido-1-(5-phospho-D-ribosyl)imidazole-4-carboxamide
Step 1 of 1: IMP cyclohydrolase (EC 3.5.4.10); phosphoribosylaminoimidazolecarboxamide formyltransferase (EC 2.1.2.3). Genes: SCRG_02010 (B3LM11), SCRG_05016 (B3LT01)
  IMP + H2O = 5-formamido-1-(5-phospho-D-ribosyl)imidazole-4-carboxamide [RHEA:18445]
  (6R)-10-formyltetrahydrofolate + 5-amino-1-(5-phospho-beta-D-ribosyl)imidazole-4-carboxamide = 5-formamido-1-(5-phospho-D-ribosyl)imidazole-4-carboxamide + (6S)-5,6,7,8-tetrahydrofolate [RHEA:22192]

Sub-pathway: N(1)-(5-phospho-D-ribosyl)glycinamide from 5-phospho-alpha-D-ribose 1-diphosphate
Step 1 of 2: amidophosphoribosyltransferase (EC 2.4.2.14). Genes: SCRG_02197 (B3LMI8)
  5-phospho-beta-D-ribosylamine + L-glutamate + diphosphate = 5-phospho-alpha-D-ribose 1-diphosphate + L-glutamine + H2O [RHEA:14905]

Sub-pathway: N(2)-formyl-N(1)-(5-phospho-D-ribosyl)glycinamide from N(1)-(5-phospho-D-ribosyl)glycinamide (10-formyl THF route)
Step 1 of 1: phosphoribosylglycinamide formyltransferase 1 (EC 2.1.2.2). Genes: SCRG_00124 (B3LFP6)
  N(1)-(5-phospho-beta-D-ribosyl)glycinamide + (6R)-10-formyltetrahydrofolate = N(2)-formyl-N(1)-(5-phospho-beta-D-ribosyl)glycinamide + (6S)-5,6,7,8-tetrahydrofolate + H(+) [RHEA:15053]

Sub-pathway: 5-amino-1-(5-phospho-D-ribosyl)imidazole from N(2)-formyl-N(1)-(5-phospho-D-ribosyl)glycinamide
Step 1 of 2: phosphoribosylformylglycinamidine synthase (EC 6.3.5.3). Genes: SCRG_00953 (B3LIG2)
  N(2)-formyl-N(1)-(5-phospho-beta-D-ribosyl)glycinamide + L-glutamine + ATP + H2O = 2-formamido-N(1)-(5-O-phospho-beta-D-ribosyl)acetamidine + L-glutamate + ADP + phosphate + H(+) [RHEA:17129]
Step 2 of 2: phosphoribosylformylglycinamidine cyclo-ligase (EC 6.3.3.1); phosphoribosylamine--glycine ligase (EC 6.3.4.13). Genes: SCRG_01219 (B3LHS7)
  2-formamido-N(1)-(5-O-phospho-beta-D-ribosyl)acetamidine + ATP = 5-amino-1-(5-phospho-beta-D-ribosyl)imidazole + ADP + phosphate + H(+) [RHEA:23032]
  5-phospho-beta-D-ribosylamine + glycine + ATP = N(1)-(5-phospho-beta-D-ribosyl)glycinamide + ADP + phosphate + H(+) [RHEA:17453]

Sub-pathway: 5-amino-1-(5-phospho-D-ribosyl)imidazole-4-carboxylate from 5-amino-1-(5-phospho-D-ribosyl)imidazole (carboxylase route)
Step 1 of 1: phosphoribosylaminoimidazole carboxylase (EC 4.1.1.21). Genes: SCRG_01523 (B3LJH0)
  5-amino-1-(5-phospho-D-ribosyl)imidazole-4-carboxylate + H(+) = 5-amino-1-(5-phospho-beta-D-ribosyl)imidazole + CO2 [RHEA:10792]

Sub-pathway: 5-amino-1-(5-phospho-D-ribosyl)imidazole-4-carboxamide from 5-amino-1-(5-phospho-D-ribosyl)imidazole-4-carboxylate
Step 2 of 2: adenylosuccinate lyase (EC 4.3.2.2). Genes: SCRG_04301 (B3RHM7)
  (2S)-2-[5-amino-1-(5-phospho-beta-D-ribosyl)imidazole-4-carboxamido]succinate = 5-amino-1-(5-phospho-beta-D-ribosyl)imidazole-4-carboxamide + fumarate [RHEA:23920]
  N(6)-(1,2-dicarboxyethyl)-AMP = fumarate + AMP [RHEA:16853]

Not placed at a step:
Other members. Genes: SCRG_05629 (B3LUT3)
